Gut microbiome atlas model msp_0201: Arginine and proline metabolism
Organism: Akkermansia sp. KLE1605 (metagenomic species pangenome msp_0201)
33 reactions.
The model file names no subsystems; reactions are grouped by the subsystem or pathway that their identifiers have in BiGG, VMH, KEGG or MetaCyc, so a group may be only a fragment of its pathway.

reaction | equation | compartment | EC | gene rule | PMID
rxn00183: L-Glutamate 5-semialdehyde:NAD+ oxidoreductase | H2O + NAD + L-Glutamate5-semialdehyde → NADH + L-Glutamate + 2 H+ | cytosol | 1.5.1.12 | - | -
rxn00179: ATP:L-glutamate 5-phosphotransferase | ATP + L-Glutamate + H+ ⇌ ADP + L-Glutamyl 5-phosphate | cytosol | 2.7.2.11 | - | -
rxn02373: L-Glutamate-5-semialdehyde:NADP+ 5-oxidoreductase (phosphorylationg) | NADP + Phosphate + L-Glutamate5-semialdehyde ⇌ NADPH + L-Glutamyl 5-phosphate | cytosol | 1.2.1.41 | - | -
rxn00192: Acetyl-CoA:L-glutamate N-acetyltransferase | Acetyl-CoA + L-Glutamate → CoA + H+ + N-Acetyl-L-glutamate | cytosol | 2.3.1.1 | - | -
rxn01636: N2-Acetyl-L-ornithine:L-glutamate N-acetyltransferase | L-Glutamate + N-Acetylornithine ⇌ Ornithine + N-Acetyl-L-glutamate | cytosol | 2.3.1.35 | - | -
rxn00471: L-Ornithine ammonia-lyase(cyclizing) | Ornithine → NH3 + H+ + L-Proline | cytosol | 4.3.1.12 | - | -
rxn00929: L-Proline:NAD+ 5-oxidoreductase | NAD + L-Proline ⇌ NADH + H+ + 1-Pyrroline-5-carboxylate | cytosol | 1.5.1.2 | - | -
rxn00931: L-Proline:NADP+ 5-oxidoreductase | NADP + L-Proline ⇌ NADPH + H+ + 1-Pyrroline-5-carboxylate | cytosol | 1.5.1.2 | - | -
rxn01019: Carbamoyl-phosphate:L-ornithine carbamoyltransferase | Ornithine + Carbamoylphosphate → Phosphate + 2 H+ + Citrulline | cytosol | 2.1.3.3 | - | -
rxn14058: L-Arginine,NADPH:oxygen oxidoreductase (nitric-oxide-forming) | 3 NADPH + 4 O2 + 2 L-Arginine + 3 H+ ⇌ 4 H2O + 3 NADP + 2 Citrulline + 2 NO | cytosol | 1.14.13.39 | - | -
rxn01917: ATP:N-acetyl-L-glutamate 5-phosphotransferase | ATP + H+ + N-Acetyl-L-glutamate ⇌ ADP + n-acetylglutamyl-phosphate | cytosol | 2.7.2.8 | - | -
rxn02465: N-Acetyl-L-glutamate-5-semialdehyde:NADP+ 5-oxidoreductase | NADP + Phosphate + 2-Acetamido-5-oxopentanoate ⇌ NADPH + n-acetylglutamyl-phosphate | cytosol | 1.2.1.38 | - | -
rxn00856: putrescine:2-oxoglutarate aminotransferase | 2-Oxoglutarate + Putrescine ⇌ L-Glutamate + 4-Aminobutanal | cytosol | 2.6.1.29, 2.6.1.82 | - | -
rxn01637: N2-Acetyl-L-ornithine:2-oxoglutarate aminotransferase | 2-Oxoglutarate + N-Acetylornithine ⇌ L-Glutamate + 2-Acetamido-5-oxopentanoate | cytosol | 2.6.1.11 | - | -
rxn01459: 4-Aminobutyraldehyde:NAD+ oxidoreductase | H2O + NADP + 4-Aminobutanal → NADPH + 2 H+ + GABA | cytosol | 1.2.1.3 | - | -
rxn01464: alpha-Aminobutyryl histidine hydrolase | H2O + Homocarnosine ⇌ L-Histidine + GABA | cytosol | 3.4.13.3 | - | -
rxn01851: 4-aminobutanal:NAD+ 1-oxidoreductase | H2O + NAD + 4-Aminobutanal → NADH + 2 H+ + GABA | cytosol | 1.2.1.19, 1.2.1.3 | - | -
rxn00395: L-Arginine iminohydrolase | H2O + L-Arginine → NH3 + Citrulline | cytosol | 3.5.3.6 | - | -
rxn00405: L-Arginine carboxy-lyase | L-Arginine + H+ → CO2 + Agmatine | cytosol | 4.1.1.19 | - | -
rxn01029: Agmatine iminohydrolase | H2O + Agmatine → NH3 + N-Carbamoylputrescine | cytosol | 3.5.3.12 | - | -
rxn00853: N-Carbamoylputrescine amidohydrolase | H2O + 2 H+ + N-Carbamoylputrescine → CO2 + NH3 + Putrescine | cytosol | 3.5.1.53 | - | -
rxn00469: N2-Acetyl-L-ornithine amidohydrolase | H2O + N-Acetylornithine → Acetate + Ornithine | cytosol | 3.5.1.14, 3.5.1.16 | - | -
rxn00560: Urea:carbon-dioxide ligase (ADP-forming) | ATP + Urea + H2CO3 → ADP + Phosphate + H+ + Allophanate | cytosol | 6.3.4.6 | - | -
rxn01374: Creatinine amidohydrolase | H2O + Creatinine → Creatine | cytosol | 3.5.2.10 | - | -
rxn02275: 4-Guanidinobutanamide amidohydrolase | H2O + 4-Guanidinobutanamide → NH3 + 4-Guanidinobutanoate | cytosol | 3.5.1.4 | - | -
rxn02356: trans-4-Hydroxy-L-proline:NAD+ 5-oxidoreductase | NAD + trans-4-Hydroxy-L-proline ⇌ NADH + H+ + 3-Hydroxy-L-1-pyrroline-5-carboxylate | cytosol | 1.5.1.2, 1.5.1.12 | - | -
rxn02358: trans-4-Hydroxy-L-proline:NADP+ 5-oxidoreductase | NADP + trans-4-Hydroxy-L-proline ⇌ NADPH + H+ + 3-Hydroxy-L-1-pyrroline-5-carboxylate | cytosol | 1.5.1.2, 1.5.1.12 | - | -
rxn03423: N4-Acetylaminobutanal:NAD+ oxidoreductase | H2O + NAD + N4-Acetylaminobutanal → NADH + 2 H+ + 4-Acetamidobutanoate | cytosol | 1.2.1.3 | - | -
rxn03424: L-erythro-4-Hydroxyglutamate:NAD+ oxidoreductase | H2O + NAD + L-4-Hydroxyglutamatesemialdehyde → NADH + 2 H+ + 4-Hydroxy-L-glutamate | cytosol | 1.5.1.12, 1.5.99.8 | - | -
rxn03071: L-1-Pyrroline-3-hydroxy-5-carboxylate:NAD+ oxidoreductase | NADH + H+ + 4-Hydroxy-L-glutamate → 2 H2O + NAD + 3-Hydroxy-L-1-pyrroline-5-carboxylate | cytosol | 1.5.1.12 | - | -
rxn03072: L-1-Pyrroline-3-hydroxy-5-carboxylate:NADP+ oxidoreductase | NADPH + H+ + 4-Hydroxy-L-glutamate → 2 H2O + NADP + 3-Hydroxy-L-1-pyrroline-5-carboxylate | cytosol | 1.5.1.12 | - | -
rxn03426: D-Aspartate:2-oxoglutarate aminotransferase | D-Aspartate + 4-Hydroxy-2-oxoglutarate ⇌ Oxaloacetate + 4-Hydroxy-L-glutamate | cytosol | 2.6.1.21 | - | -
rxn11731: L-arginine:pyruvate aminotransferase | Pyruvate + L-Arginine ⇌ L-Alanine + 2-Oxo-5-guanidinopentanoate | cytosol | 2.6.1.84 | - | -